Organism: Oryza brachyantha
Source: PlantRegMap
Method: promoter motif matches that lie in conserved elements or pass the FunTFBS conservation filter

Targets with a functional binding site (FunTFBS) (7):
OB01G25550, OB01G36180, OB05G15650, OB06G21730, OB08G23420, OB12G10840, OB12G14070

Targets with a motif in a conserved element (27):
EPlOBRG00000002043, OB03G14600, OB01G51960, OB02G38020, OB06G16540, OB12G20980, OB06G29520, OB11G12570, OB11G26390, EPlOBRG00000001341, OB02G16070, OB07G31260, OB06G33560, OB01G39360, OB12G10690, OB04G34120, OB09G23750, OB07G26280, EPlOBRG00000000910, OB02G14380, OB05G12630, OB03G45010, OB10G19470, OB06G30560, OB11G12480,
OB10G15700, OB02G36440

Regulon: OB03G46010 targets
